Protein lipoylation via endogenous pathway in Saccharothrix ecbatanensis

Class: Protein modification. Proteins placed by automatic annotation (unreviewed entries).

Sub-pathway: protein N(6)-(lipoyl)lysine from octanoyl-[acyl-carrier-protein]
Step 1 of 2: lipoyl(octanoyl) transferase (EC 2.3.1.181). Genes: lipB (F4560_008199, A0A7W9HUM0)
  octanoyl-[ACP] + L-lysyl-[protein] = N(6)-octanoyl-L-lysyl-[protein] + holo-[ACP] + H(+) [RHEA:17665]
Step 2 of 2: lipoyl synthase (EC 2.8.1.8). Genes: lipA (F4560_008192, A0A7W9M5Y3)
  [[Fe-S] cluster scaffold protein carrying a second [4Fe-4S](2+) cluster] + N(6)-octanoyl-L-lysyl-[protein] + 2 oxidized [2Fe-2S]-[ferredoxin] + 2 S-adenosyl-L-methionine + 4 H(+) = [[Fe-S] cluster scaffold protein] + N(6)-[(R)-dihydrolipoyl]-L-lysyl-[protein] + 4 Fe(3+) + 2 hydrogen sulfide + 2 5'-deoxyadenosine + 2 L-methionine + 2 reduced [2Fe-2S]-[ferredoxin] [RHEA:16585]
